Target: A6I5I0
Organism: Rattus norvegicus (translated from human by orthology)
Identifier: A6I5I0

Regulation collected from pathway and interaction resources:
1. Plk1 activates A6I5I0 [KEGG-MEDICUS, PhosphoSite, REACH, SIGNOR, Sparser, Wang, iPTMnet; PMID 25660017, 26309087, 26719793, 33107052]
2. Ttbk2 inhibits A6I5I0 [PhosphoSite, REACH, RLIMS-P, SIGNOR, Sparser, iPTMnet; PMID 26323690, 30532139]
3. Wdcp activates A6I5I0 [SIGNOR; PMID 30297404]
4. Signalling regulators without a cited paper, each inhibits A6I5I0: A0A8I5ZXM5, Aurkb [KEGG-MEDICUS]
5. Binding partners, no direction known: Cep170 [HINT, IntAct; PMID 26496610, 35271311]